Pyrimidine biosynthesis in Kutzneria albida DSM 43870

Genome GCF_000525635.1 (Actinomycetota); 9 of 10 orthologous groups present.

- PyrB, Asparta (COG0540; Hte carbamoyltransferase, catalytic subunit): KALB_RS13620 (WP_025356269.1, 310 aa)
- AllB, Dihydroorotase (COG0044; EC 3.5.2.3): KALB_RS13150 (WP_025356176.1, 462 aa), KALB_RS13625 (WP_025356270.1, 437 aa), KALB_RS19670 (WP_025357427.1, 491 aa), KALB_RS22085 (WP_025357892.1, 442 aa)
  (S)-dihydroorotate + H2O = N-carbamoyl-L-aspartate + H(+)
- PyrD, Dihydroorotate dehydrogenase (COG0167; EC 1.3.5.2): KALB_RS27300 (WP_025358863.1, 287 aa), KALB_RS35100 (WP_025360352.1, 342 aa)
  (S)-dihydroorotate + a quinone = orotate + a quinol
- PyrE, Orotate phosphoribosyltransferase (COG0461; EC 2.4.2.10): KALB_RS17440 (WP_148309497.1, 184 aa), KALB_RS42520 (WP_030111374.1, 183 aa)
  orotidine 5'-phosphate + diphosphate = orotate + 5-phospho-alpha-D-ribose 1-diphosphate
- PyrF, Orotidine-5'-phosphate decarboxylase (COG0284; EC 4.1.1.23): KALB_RS13655 (WP_025356276.1, 276 aa)
  orotidine 5'-phosphate + H(+) = UMP + CO2
- Adk, Adenylate kinase (COG0563; EC 2.7.4.3): KALB_RS18765 (WP_025357257.1, 219 aa), KALB_RS23135 (WP_025358091.1, 174 aa), KALB_RS40320 (WP_025361362.1, 183 aa)
  AMP + ATP = 2 ADP
- PyrH, Uridylate kinase (COG0528; EC 2.7.4.22): KALB_RS35840 (WP_030107757.1, 251 aa)
  UMP + ATP = UDP + ADP
- Ndk, Nucleoside diphosphate kinase (COG0105; EC 2.7.4.6): KALB_RS03465 (WP_025354334.1, 169 aa), KALB_RS07865 (WP_025355177.1, 136 aa), KALB_RS28550 (WP_025359100.1, 324 aa)
  (1) a ribonucleoside 5'-diphosphate + ATP = a ribonucleoside 5'-triphosphate + ADP. (2) a 2'-deoxyribonucleoside 5'-diphosphate + ATP = a 2'-deoxyribonucleoside 5'-triphosphate + ADP
- PyrG, CTP synthase (UTP-ammonia lyase) (COG0504; EC 6.3.4.2): KALB_RS31620 (WP_025359686.1, 566 aa)
  UTP + L-glutamine + ATP + H2O = CTP + L-glutamate + ADP + phosphate + 2 H(+)
Not found in this genome: PyrC (COG0418)
